Lipoprotein biosynthesis (diacylglyceryl transfer) in Metabacillus litoralis

Class: Protein modification. Proteins placed by automatic annotation (unreviewed entries).

Member: phosphatidylglycerol--prolipoprotein diacylglyceryl transferase (EC 2.5.1.145). Genes: lgt (A6K24_18390, A0A179T5T7), lgt (FS935_09040, A0A5C6W072)
  L-cysteinyl-[prolipoprotein] + a 1,2-diacyl-sn-glycero-3-phospho-(1'-sn-glycerol) = an S-1,2-diacyl-sn-glyceryl-L-cysteinyl-[prolipoprotein] + sn-glycerol 1-phosphate + H(+) [RHEA:56712]
